CTP biosynthesis via de novo pathway in Coptis chinensis

Class: Pyrimidine metabolism. Proteins placed by automatic annotation (unreviewed entries).

Sub-pathway: CTP from UDP
Step 2 of 2: CTP synthase (glutamine hydrolyzing) (EC 6.3.4.2). Genes: IFM89_039568 (A0A835GUD8), IFM89_033441 (A0A835HYM4)
  UTP + L-glutamine + ATP + H2O = CTP + L-glutamate + ADP + phosphate + 2 H(+) [RHEA:26426]

Not placed at a step:
Other members. Genes: IFM89_006089 (A0A835LDQ6), IFM89_013384 (A0A835LVK6)
